Organism: Gossypium hirsutum
Source: MapMan bin assignment (PLAZA 5.0)

Genes assigned to this bin (2):
- Gohir.D05G015500
- Gohir.A05G014400

MapMan bin: RNA biosynthesis > RNA polymerase II-dependent transcription > transcription initiation > SNAP snRNA transcription factor complex > component SNAPC1
Identifier: 15.3.3.7.1
Parent bin: RNA biosynthesis > RNA polymerase II-dependent transcription > transcription initiation > SNAP snRNA transcription factor complex
